A KEGG organism pathway
Organism: Paenibacillus marchantiae (Prokaryotes > Bacteria > Bacilli > Paenibacillus)
The steps and any description are KEGG's general ones. This genome's genes are matched to them by orthology.

## Reactions
L-Tyrosine => L-Tyrosyl-tRNA(Tyr). ATP + L-Tyrosine + tRNA(Tyr) <=> AMP + Diphosphate + L-Tyrosyl-tRNA(Tyr) (R02918, EC 6.1.1.1). Catalysed by tyrosyl-tRNA synthetase: tyrS (PTQ21_24585).
L-Alanine => L-Alanyl-tRNA. ATP + L-Alanine + tRNA(Ala) <=> AMP + Diphosphate + L-Alanyl-tRNA (R03038, EC 6.1.1.7). Catalysed by alanyl-tRNA synthetase: alaS (PTQ21_29980), PTQ21_09785.
L-Arginine => L-Arginyl-tRNA(Arg). ATP + L-Arginine + tRNA(Arg) <=> AMP + Diphosphate + L-Arginyl-tRNA(Arg) (R03646, EC 6.1.1.19). Catalysed by arginyl-tRNA synthetase: argS (PTQ21_16960), argS (PTQ21_05760).
L-Asparagine => L-Asparaginyl-tRNA(Asn). ATP + L-Asparagine + tRNA(Asn) <=> AMP + Diphosphate + L-Asparaginyl-tRNA(Asn) (R03648, EC 6.1.1.22). Catalysed by asparaginyl-tRNA synthetase: asnS (PTQ21_25280).
L-Asparaginyl-tRNA(Asn) => L-Aspartyl-tRNA(Asn). L-Asparaginyl-tRNA(Asn) + L-Glutamate + Orthophosphate + ADP <=> L-Aspartyl-tRNA(Asn) + L-Glutamine + ATP + H2O (R04212, EC 6.3.5.6). Catalysed by aspartyl-tRNA(Asn)/glutamyl-tRNA(Gln) amidotransferase subunit A: gatA (PTQ21_00450); aspartyl-tRNA(Asn)/glutamyl-tRNA(Gln) amidotransferase subunit B: gatB (PTQ21_00445); aspartyl-tRNA(Asn)/glutamyl-tRNA(Gln) amidotransferase subunit C: gatC (PTQ21_00455).
L-Cysteine => L-Cysteinyl-tRNA(Cys). ATP + L-Cysteine + tRNA(Cys) <=> AMP + Diphosphate + L-Cysteinyl-tRNA(Cys) (R03650, EC 6.1.1.16). Catalysed by cysteinyl-tRNA synthetase: cysS (PTQ21_01805).
L-Glutamate => L-Glutamyl-tRNA(Gln). ATP + L-Glutamate + tRNA(Gln) <=> AMP + Diphosphate + L-Glutamyl-tRNA(Gln) (R03651, EC 6.1.1.24). Catalysed by nondiscriminating glutamyl-tRNA synthetase: gltX (PTQ21_01815).
L-Glutamine => Glutaminyl-tRNA. ATP + L-Glutamine + tRNA(Gln) <=> AMP + Diphosphate + Glutaminyl-tRNA (R03652, EC 6.1.1.18). Catalysed by glutaminyl-tRNA synthetase: PTQ21_02760.
Glutaminyl-tRNA => L-Glutamyl-tRNA(Gln). Glutaminyl-tRNA + L-Glutamate + Orthophosphate + ADP <=> L-Glutamyl-tRNA(Gln) + L-Glutamine + ATP + H2O (R03905, EC 6.3.5.7). Catalysed by aspartyl-tRNA(Asn)/glutamyl-tRNA(Gln) amidotransferase subunit A: gatA; aspartyl-tRNA(Asn)/glutamyl-tRNA(Gln) amidotransferase subunit B: gatB; aspartyl-tRNA(Asn)/glutamyl-tRNA(Gln) amidotransferase subunit C: gatC.
Glycine => Glycyl-tRNA(Gly). ATP + Glycine + tRNA(Gly) <=> AMP + Diphosphate + Glycyl-tRNA(Gly) (R03654, EC 6.1.1.14). Catalysed by glycyl-tRNA synthetase alpha chain: glyQ (PTQ21_27600); glycyl-tRNA synthetase beta chain: glyS (PTQ21_27595).
L-Histidine => L-Histidyl-tRNA(His). ATP + L-Histidine + tRNA(His) <=> AMP + Diphosphate + L-Histidyl-tRNA(His) (R03655, EC 6.1.1.21). Catalysed by histidyl-tRNA synthetase: hisS (PTQ21_30070).
L-Isoleucine => L-Isoleucyl-tRNA(Ile). ATP + L-Isoleucine + tRNA(Ile) <=> AMP + Diphosphate + L-Isoleucyl-tRNA(Ile) (R03656, EC 6.1.1.5). Catalysed by isoleucyl-tRNA synthetase: ileS (PTQ21_27275).
L-Leucine => L-Leucyl-tRNA. ATP + L-Leucine + tRNA(Leu) <=> AMP + Diphosphate + L-Leucyl-tRNA (R03657, EC 6.1.1.4). Catalysed by leucyl-tRNA synthetase: leuS (PTQ21_28095).
L-Lysine => L-Lysyl-tRNA. ATP + L-Lysine + tRNA(Lys) <=> AMP + Diphosphate + L-Lysyl-tRNA (R03658, EC 6.1.1.6). Catalysed by lysyl-tRNA synthetase, class II: lysS (PTQ21_05560).
L-Methionine => L-Methionyl-tRNA. ATP + L-Methionine + tRNA(Met) <=> AMP + Diphosphate + L-Methionyl-tRNA (R03659, EC 6.1.1.10). Catalysed by methionyl-tRNA synthetase: metG (PTQ21_26190).
L-Methionyl-tRNA + 10-Formyltetrahydrofolate <=> Tetrahydrofolate + N-Formylmethionyl-tRNA (R03940, EC 2.1.2.9). Catalysed by methionyl-tRNA formyltransferase: fmt (PTQ21_26570).
L-Phenylalanine => L-Phenylalanyl-tRNA(Phe). ATP + L-Phenylalanine + tRNA(Phe) <=> AMP + Diphosphate + L-Phenylalanyl-tRNA(Phe) (R03660, EC 6.1.1.20). Catalysed by phenylalanyl-tRNA synthetase alpha chain: pheS (PTQ21_14185); phenylalanyl-tRNA synthetase beta chain: pheT (PTQ21_14190).
L-Proline => L-Prolyl-tRNA(Pro). ATP + L-Proline + tRNA(Pro) <=> AMP + Diphosphate + L-Prolyl-tRNA(Pro) (R03661, EC 6.1.1.15). Catalysed by prolyl-tRNA synthetase: proS (PTQ21_16685), PTQ21_11220.
L-Serine => L-Seryl-tRNA(Ser). ATP + L-Serine + tRNA(Ser) <=> AMP + Diphosphate + L-Seryl-tRNA(Ser) (R03662, EC 6.1.1.11). Catalysed by seryl-tRNA synthetase: serS (PTQ21_05615), serS (PTQ21_07495).
L-Threonine => L-Threonyl-tRNA(Thr). ATP + L-Threonine + tRNA(Thr) <=> AMP + Diphosphate + L-Threonyl-tRNA(Thr) (R03663, EC 6.1.1.3). Catalysed by threonyl-tRNA synthetase: thrS (PTQ21_12695), thrS (PTQ21_14380).
L-Tryptophan => L-Tryptophanyl-tRNA(Trp). ATP + L-Tryptophan + tRNA(Trp) <=> AMP + Diphosphate + L-Tryptophanyl-tRNA(Trp) (R03664, EC 6.1.1.2). Catalysed by tryptophanyl-tRNA synthetase: trpS (PTQ21_00090), trpS (PTQ21_08660).
L-Valine => L-Valyl-tRNA(Val). ATP + L-Valine + tRNA(Val) <=> AMP + Diphosphate + L-Valyl-tRNA(Val) (R03665, EC 6.1.1.9). Catalysed by valyl-tRNA synthetase: PTQ21_30385.
L-Aspartate => L-Aspartyl-tRNA(Asp). tRNA(Asp) + L-Aspartate + ATP <=> L-Aspartyl-tRNA(Asp) + Diphosphate + AMP (R05577, EC 6.1.1.12). Catalysed by aspartyl-tRNA synthetase: aspS (PTQ21_30065).
L-Glutamate => L-Glutamyl-tRNA(Glu). tRNA(Glu) + L-Glutamate + ATP <=> L-Glutamyl-tRNA(Glu) + Diphosphate + AMP (R05578, EC 6.1.1.24). Catalysed by nondiscriminating glutamyl-tRNA synthetase: gltX.
L-Serine => L-Seryl-tRNA(Sec). ATP + L-Serine + tRNA(Sec) <=> AMP + Diphosphate + L-Seryl-tRNA(Sec) (R08218, EC 6.1.1.11). Catalysed by seryl-tRNA synthetase: serS.
L-Seryl-tRNA(Sec) => L-Selenocysteinyl-tRNA(Sec). L-Seryl-tRNA(Sec) + Selenophosphoric acid <=> L-Selenocysteinyl-tRNA(Sec) + Orthophosphate (R08219, EC 2.9.1.1). Catalysed by L-seryl-tRNA(Ser) seleniumtransferase: PTQ21_18975.

## Other genes on the map
PTQ21_30500: tRNA-Arg [K14219]
PTQ21_06085: tRNA-Arg [K14219]
PTQ21_00320: tRNA-Leu [K14228]
PTQ21_12010: tRNA-Leu [K14228]
PTQ21_14170: tRNA-Pro [K14232]
PTQ21_05865: tRNA-Ser [K14233]
PTQ21_00350: tRNA-Tyr [K14236]

Name of this pathway: Aminoacyl-tRNA biosynthesis - Paenibacillus marchantiae
KEGG pathway pmah00970
Class: Genetic Information Processing > Translation
